Organism: Oropetium thomaeum
Source: MapMan bin assignment (PLAZA 5.0)

Genes assigned to this bin (2):
- Ot_Un1_g16472
- Ot_Chr6_g02098

MapMan bin: Vesicle trafficking > post-Golgi trafficking > clathrin coated vesicle (CCV) machinery > clathrin triskelion structure > light chain
Identifier: 22.3.1.1.2
Parent bin: Vesicle trafficking > post-Golgi trafficking > clathrin coated vesicle (CCV) machinery > clathrin triskelion structure
